Organism: Schizosaccharomyces pombe

Inferred computationally, by protein orthology, from the curated human pathway; names of forms and residue numbers follow that pathway's proteins.

Steps, following the curated links (steps without a link are placed after those that make their inputs):

Reaction 1: PI is phosphorylated to PI3P by PIK3C2A/3 at the late endosome membrane
Equation: PI [late endosome membrane] + ATP [cytosol] -> ADP [cytosol] + PI3P [late endosome membrane]
Catalyst: PIK3C3:Mn2+:PIK3R4:Mn2+ [cytosol], 1-phosphatidylinositol-3-kinase activity (EC 2.7.1.137)
Where:
  PI = 1-phosphatidyl-1D-myo-inositol(1-)
  PI3P = 1-phosphatidyl-1D-myo-inositol 3-phosphate(3-)
  PIK3C3:Mn2+:PIK3R4:Mn2+ = complex of PIK3C3:Mn2+, PIK3R4:Mn2+
  PIK3C3:Mn2+ = complex of Mn2+, pik3
  PIK3R4:Mn2+ = complex of PIK3R4 (vps15), Mn2+
PMID: 10766823, 7628435, 10805725, 8999962, 17651088
Next: step 2

Reaction 2: PI3P is dephosphorylated to PI by MTM proteins at the late endosome membrane
Equation: H2O [cytosol] + PI3P [late endosome membrane] -> PI [late endosome membrane] + Pi [cytosol]
Catalyst: MTM(3) [cytosol], phosphatidylinositol-3-phosphate phosphatase activity (EC 3.1.3.64)
Where:
  MTM(3) = any of MTM1 (SPAC19A8.03), MTMR2 (SPAC19A8.03), MTMR4 (SPAC19A8.03)
PMID: 12890864, 18524850, 14660569, 16787938, 11733541, 17651088, 14722070
Next: step 1

Reaction 3: PI(3,5)P2 is dephosphorylated to PI5P by MTM proteins at the late endosome membrane
Equation: H2O [cytosol] + PI(3,5)P2 [late endosome membrane] -> PI5P [late endosome membrane] + Pi [cytosol]
Catalyst: MTM(3) [cytosol], phosphatidylinositol-3,5-bisphosphate 3-phosphatase activity (EC 3.1.3.95)
Where:
  PI(3,5)P2 = 1-phosphatidyl-1D-myo-inositol 3,5-bisphosphate(5-)
  PI5P = 1-phosphatidyl-1D-myo-inositol 5-phosphate(3-)
PMID: 12890864, 18524850, 14660569, 16787938, 14722070, 17651088

Members (3): SPAC19A8.03, pik3, vps15

These steps make up the pathway: Synthesis of PIPs at the late endosome membrane
Reactome R-SPO-1660517; GO: phosphatidylinositol biosynthetic process (GO:0006661)

Part of: PI Metabolism

PMID: 18524850, 18950639, 10805725, 17556371, 11733541, 17651088